Thiamine diphosphate biosynthesis in Gemmiger formicilis

Class: Cofactor biosynthesis. Proteins placed by automatic annotation (unreviewed entries).

Sub-pathway: 4-methyl-5-(2-phosphoethyl)-thiazole from 5-(2-hydroxyethyl)-4-methylthiazole
Step 1 of 1: hydroxyethylthiazole kinase (EC 2.7.1.50). Genes: thiM (SAMN02745178_02198, A0A1T4XRN9)
  5-(2-hydroxyethyl)-4-methylthiazole + ATP = 4-methyl-5-(2-phosphooxyethyl)-thiazole + ADP + H(+) [RHEA:24212]

Sub-pathway: thiamine phosphate from 4-amino-2-methyl-5-diphosphomethylpyrimidine and 4-methyl-5-(2-phosphoethyl)-thiazole
Step 1 of 1: thiamine phosphate synthase (EC 2.5.1.3). Genes: thiE (SAMN02745178_02197, A0A1T4XR51)
  4-methyl-5-(2-phosphooxyethyl)-thiazole + 4-amino-2-methyl-5-(diphosphooxymethyl)pyrimidine + H(+) = thiamine phosphate + diphosphate [RHEA:22328]
  2-[(2R,5Z)-2-carboxy-4-methylthiazol-5(2H)-ylidene]ethyl phosphate + 4-amino-2-methyl-5-(diphosphooxymethyl)pyrimidine + 2 H(+) = thiamine phosphate + CO2 + diphosphate [RHEA:47844]
  2-(2-carboxy-4-methylthiazol-5-yl)ethyl phosphate + 4-amino-2-methyl-5-(diphosphooxymethyl)pyrimidine + 2 H(+) = thiamine phosphate + CO2 + diphosphate [RHEA:47848]

Not placed at a step:
Member: tRNA uracil 4-sulfurtransferase (EC 2.8.1.4). Genes: thiI (SAMN02745178_00482, A0A1T4WF52)
  [ThiI sulfur-carrier protein]-S-sulfanyl-L-cysteine + a uridine in tRNA + 2 reduced [2Fe-2S]-[ferredoxin] + ATP + H(+) = [ThiI sulfur-carrier protein]-L-cysteine + a 4-thiouridine in tRNA + 2 oxidized [2Fe-2S]-[ferredoxin] + AMP + diphosphate [RHEA:24176]
  [ThiS sulfur-carrier protein]-C-terminal Gly-Gly-AMP + S-sulfanyl-L-cysteinyl-[cysteine desulfurase] + AH2 = [ThiS sulfur-carrier protein]-C-terminal-Gly-aminoethanethioate + L-cysteinyl-[cysteine desulfurase] + A + AMP + 2 H(+) [RHEA:43340]
